Protoporphyrin-IX biosynthesis in Acinetobacter genomosp. 33YU

Class: Porphyrin-containing compound metabolism. Proteins placed by automatic annotation (unreviewed entries).

Sub-pathway: 5-aminolevulinate from L-glutamyl-tRNA(Glu)
Step 1 of 2: glutamyl-tRNA reductase (EC 1.2.1.70). Genes: hemA (AC058_16850, A0A1V2URR8)
  (S)-4-amino-5-oxopentanoate + tRNA(Glu) + NADP(+) = L-glutamyl-tRNA(Glu) + NADPH + H(+) [RHEA:12344]
Step 2 of 2: glutamate-1-semialdehyde 2,1-aminomutase (EC 5.4.3.8). Genes: hemL (AC058_12520, A0A1V2UUQ4)
  (S)-4-amino-5-oxopentanoate = 5-aminolevulinate [RHEA:14265]

Sub-pathway: coproporphyrinogen-III from 5-aminolevulinate
Step 1 of 4: porphobilinogen synthase (EC 4.2.1.24). Genes: AC058_17400 (A0A1V2UQV9)
  2 5-aminolevulinate = porphobilinogen + 2 H2O + H(+) [RHEA:24064]
Step 2 of 4: hydroxymethylbilane synthase (EC 2.5.1.61). Genes: hemC (AC058_15575, A0A1V2USC7)
  4 porphobilinogen + H2O = hydroxymethylbilane + 4 NH4(+) [RHEA:13185]
Step 3 of 4: uroporphyrinogen-III synthase (EC 4.2.1.75). Genes: AC058_15570 (A0A1V2USD7)
  hydroxymethylbilane = uroporphyrinogen III + H2O [RHEA:18965]
Step 4 of 4: uroporphyrinogen decarboxylase (EC 4.1.1.37). Genes: hemE (AC058_12200, A0A1V2UUJ1)
  uroporphyrinogen III + 4 H(+) = coproporphyrinogen III + 4 CO2 [RHEA:19865]

Sub-pathway: protoporphyrin-IX from protoporphyrinogen-IX
Step 1 of 1. Genes: AC058_16960 (A0A1V2URT8)
  protoporphyrinogen IX + 3 A = protoporphyrin IX + 3 AH2 [RHEA:62000]
